Vesicle trafficking > retrograde trafficking > Coat protein I (COPI) coatomer machinery > coat protein complex > cargo adaptor F-subcomplex > subunit beta
Solanum tuberosum, MapMan bin assignment (Mercator4 v7, UniTato)

Identifier: 22.2.1.1.4.1
Parent bin: Vesicle trafficking > retrograde trafficking > Coat protein I (COPI) coatomer machinery > coat protein complex > cargo adaptor F-subcomplex

Genes assigned to this bin (2):
- Soltu.DM.01G002950
- Soltu.DM.10G025420
